A KEGG organism pathway
Organism: Uruburuella testudinis (Prokaryotes > Bacteria > Betaproteobacteria > Uruburuella)
Derived from the reference map by orthology, which does not show that the pathway is active here.
Only part of this genome's gene assignments is listed here.

## Reactions
  3-Hydroxyanthranilate => Cinnavalininate. 2 3-Hydroxyanthranilate + 4 Oxygen <=> Cinnavalininate + 2 Superoxide + 2 Hydrogen peroxide + 2 H+ (R02670, EC 1.11.1.6). Catalysed by catalase: LVJ83_10665.
  Indole-3-acetaldehyde => Indole-3-acetate. Indole-3-acetaldehyde + NAD+ + H2O <=> Indole-3-acetate + NADH + H+ (R02678, EC 1.2.1.3). Catalysed by aldehyde dehydrogenase (NAD+): LVJ83_09560, LVJ83_10290.
  (Indol-3-yl)acetamide => Indole-3-acetate. (Indol-3-yl)acetamide + H2O <=> Indole-3-acetate + Ammonia (R03096, EC 3.5.1.4). Catalysed by amidase: LVJ83_03260.
  2-Oxoadipate => Glutaryl-CoA. 2-Oxoadipate + CoA + NAD+ <=> Glutaryl-CoA + CO2 + NADH + H+ (R01933, EC 1.2.1.-). Catalysed by dihydrolipoyl dehydrogenase: LVJ83_03805, lpdA (LVJ83_05150), lpdA (LVJ83_07760); 2-oxoglutarate dehydrogenase E2 component (dihydrolipoamide succinyltransferase): odhB (LVJ83_05140).
  Acetoacetyl-CoA => Acetyl-CoA. 2 Acetyl-CoA <=> CoA + Acetoacetyl-CoA (R00238, EC 2.3.1.9). Catalysed by acetyl-CoA C-acetyltransferase: LVJ83_09015.
  5-Hydroxyindoleacetaldehyde => 5-Hydroxyindoleacetate. 5-Hydroxyindoleacetaldehyde + NAD+ + H2O <=> 5-Hydroxyindoleacetate + H+ + NADH (R04903, EC 1.2.1.3). Catalysed by aldehyde dehydrogenase (NAD+): LVJ83_09560, LVJ83_10290.

The pathway described above: Tryptophan metabolism - Uruburuella testudinis
KEGG pathway ute00380
Class: Metabolism > Amino acid metabolism
